Cyanoamino acid metabolism in unclassified Coprobacter (metagenomic species pangenome msp_1360)
Subsystem of Gut microbiome atlas model msp_1360, a genome-scale metabolic model of unclassified Coprobacter (metagenomic species pangenome msp_1360). It holds 5 reactions.
The model file names no subsystems; reactions are grouped by the subsystem or pathway that their identifiers have in BiGG, VMH, KEGG or MetaCyc, so a group may be only a fragment of its pathway.

1. gamma-Amino-gamma-cyanobutanoate aminohydrolase (rxn01377), EC 3.5.5.1
   NH3 + L-Glutamate => 2 H2O + H+ + 4-Amino-4-cyanobutanoic acid  (cytosol)

2. amygdalin beta-glucosidase (rxn02139), EC 3.2.1.117
   H2O + (R)-Amygdalin => D-Glucose + (R)-Prunasin  (cytosol)

3. (R)-Prunasin beta-D-glucohydrolase (rxn01860), EC 3.2.1.118
   H2O + (R)-Prunasin => D-Glucose + Mandelonitrile  (cytosol)

4. alpha-Aminopropiononitrile aminohydrolase (rxn02525), EC 3.5.5.1
   NH3 + Alanine => 2 H2O + H+ + alpha-Aminopropiononitrile  (cytosol)

5. nitrilase (rxn09519), EC 3.5.5.1
   NH3 + L-Alanine => 2 H2O + H+ + alpha-Aminopropiononitrile  (cytosol)